MapMan bin: Protein homeostasis > ubiquitin-proteasome system > ubiquitin-fold protein deconjugation > RUB deconjugation > COP9 signalosome complex > component CSN7
Species: Spirodela polyrhiza
Database: MapMan bin assignment (PLAZA 5.0)
Identifier: 19.2.3.3.1.7
Parent bin: Protein homeostasis > ubiquitin-proteasome system > ubiquitin-fold protein deconjugation > RUB deconjugation > COP9 signalosome complex

Genes assigned to this bin (1):
- Spipo17G0008400
